EMBL GEMs Rhizobium favelukesii LPU83: Exchange and demand reactions
Organism: Rhizobium favelukesii LPU83
194 reactions.

Boundary reactions, extracellular space, both ways: D-Glucose; H2O; 2',3'-Cyclic AMP; 2',3'-Cyclic CMP; 2',3'-Cyclic GMP; 2',3'-Cyclic UMP; H+; 2-Phosphoglycolate; 3,4-Dihydroxy-trans-cinnamate; L-Leucine; 3'-AMP; 3'-cmp; 3'-GMP; 3 Hydroxyphenylacetic acid; 3-Methylbutanoic acid; 3-Oxoadipate; 3'-UMP; 4-Hydroxybenzaldehyde; 4-Hydroxybenzoate; L-Alanine; Chloride; Dextrin; L-Arabinose; Acetoacetate; Acetaldehyde; Acetate; Choline; N-Acetylneuraminate; Phosphate; Ammonium; 2-Oxoglutarate; L-Malate; L-Asparagine; D-Alanine; L-Glutamine; Glycine; L-Threonine; L-Arginine; Allantoin; Cys-Gly; Maltose; Maltotriose; N-Acetyl-D-glucosamine(anhydrous)N-Acetylmuramic acid; D Arabinose; Fe3+; L-Lysine; L-Aspartate; L-Phenylalanine; Arsenite; Arsenate; Potassium; L-Proline; Methanol; R R 2 3 Butanediol; Butanol; Butanesulfonate; Butanesulfonate; Butyrate (n-C4:0); Benzaldehyde; Benzoate; Calcium; Choline sulfate; Citrate; Magnesium; Mn2+; Co2+; Zinc; Succinate; Formate; Oxalate; CO2; Cu2+; Cu+; O2; L-Glutamate; Diacetyl; Decanoate (n-C10:0); Phosphoethanolamine KDO(2)-lipid (A); Ethanolamine; Ethanesulfonate; Ethanesulfonate; Ethanol; H2; Fe2+; Ferulate; Folate; D-Fructose; L-Fucose; Fumarate; Sn-Glycero-3-phosphocholine; Sn-Glycero-3-phospho-1-inositol; Glycerophosphoserine; D-Galactose; D-Galactonate; D Galactarate; D-Galactarate; Reduced glutathione; D-Gluconate; D-Glucuronate; Glycerol 3-phosphate; Glycine betaine; Glycerol 2-phosphate; Glycerol; Guanosine; Guanine; Hydrogen sulfide; 3-hydroxycinnamic acid; Hexanesulfonate; 4-Hydroxyphenylacetate; 3-(3-hydroxy-phenyl)propionate; Hypoxanthine; Taurine; Isobutyrate; L-Isoleucine; Myo-Inositol; Isethionic acid; Isethionate; KDO(2)-lipid IV(A); Alpha L Arabinan; Lactose; L-Lactate; Laminaribiose; Laminarin (n=30 repeat units, beta -1,3 glc); D-Malate; Maltoheptaose; Maltotetraose; Mannotetraose; Two linked disacharide pentapeptide murein units (uncrosslinked, middle of chain); Two disacharide linked murein units, pentapeptide crosslinked tetrapeptide (A2pm->D-ala) (middle of chain); Three disacharide linked murein units (pentapeptide crosslinked tetrapeptide (A2pm->D-ala) tetrapeptide corsslinked tetrapeptide (A2pm->D-ala)) (middle of chain); Two disacharide linked murein units, tetrapeptide corsslinked tetrapeptide (A2pm->D-ala) (middle of chain); Three disacharide linked murein units (tetrapeptide crosslinked tetrapeptide (A2pm->D-ala) & tetrapeptide corsslinked tetrapeptide (A2pm->D-ala)) (middle of chain); Two linked disacharide pentapeptide and tetrapeptide murein units (uncrosslinked, middle of chain); Two linked disacharide tetrapeptide murein units (uncrosslinked, middle of chain); Two linked disacharide tetrapeptide and tripeptide murein units (uncrosslinked, middle of chain); Two linked disacharide pentapeptide and tripeptide murein units (uncrosslinked, middle of chain); Melibiose; L-Methionine; Molybdate; Methanesulfonate; NMN; Nitrite; N Ribosylnicotinamide C11H15N2O5; Nitrate; Nitric oxide; Oxaloacetate; Undecaprenyl diphosphate galactose-rhamnose-mannose-abequose-acetyl; Octanoate (n-C8:0); Orotate; Phenylacetic acid.
Boundary reactions, extracellular space, both ways: Phthiocerol dimycocerosate A (Mtb); Propionate (n-C3:0); Phenylpropanoate; L-Prolinylglycine; Putrescine; Pyruvate; Sulfate; L-Tryptophan; L-Tyrosine; L-Valine; Raffinose; Ribitol; Spermidine; D-Ribose; L-Rhamnose; Salmochelin-S4-Fe-III; Salmochelin-S4; D-Sorbitol; Shikimate; Sulfite; Sulfur; Sucrose; Sulfoacetate; Sulfoacetate; D-tartrate; L-tartrate; Thiamin; Trimethylamine; Trimethylamine N-oxide; Toluene; Trehalose; Thiosulfate; Uracil; Xylan (12 backbone units, 3 glcur side chain); Xylan (4 backbone units, 1 glcur side chain); Xylan (8 backbone units, 2 glcur side chain); D-Xylose.
Boundary reactions, cytosol, leaves the system: 2-Octaprenyl-6-hydroxyphenol; 4-Hydroxy-benzyl alcohol; 5'-deoxyribose; Bis-molybdopterin guanine dinucleotide; Heme O; Lipoate (protein bound); Siroheme.